Myo-inositol degradation into D-glucuronate in Kuraishia capsulata CBS 1993

Class: Polyol metabolism. Proteins placed by automatic annotation (unreviewed entries).

Sub-pathway: D-glucuronate from myo-inositol
Step 1 of 1: inositol oxygenase (EC 1.13.99.1). Genes: KUCA_T00003063001 (W6MKZ0)
  myo-inositol + O2 = D-glucuronate + H2O + H(+) [RHEA:23696]
